N-acetylmuramate degradation in Gibbsiella quercinecans

Class: Amino-sugar metabolism. Proteins placed by automatic annotation (unreviewed entries).

Member: N-acetylmuramic acid 6-phosphate etherase (EC 4.2.1.126). Genes: murQ (AWC35_17480, A0A250B4C4)
  N-acetyl-D-muramate 6-phosphate + H2O = N-acetyl-D-glucosamine 6-phosphate + (R)-lactate [RHEA:26410]
